One subsystem of EMBL GEMs Syntrophobacter fumaroxidans MPOB, a genome-scale metabolic model of Syntrophobacter fumaroxidans MPOB: 8 reactions and 11 genes.
The model file names no subsystems; reactions are grouped by the subsystem or pathway that their identifiers have in BiGG, VMH, KEGG or MetaCyc, so a group may be only a fragment of its pathway.

- L-Alanine + H2O + NAD+ -> H+ + NADH + Ammonium + Pyruvate in the cytosol. L-alanine dehydrogenase (EC 1.4.1.1), encoded by WP_011699904.1.
- L-Aspartate 4-semialdehyde + H+ + NADPH + Putrescine -> H2O + NADP+ + Carboxyspermidine in the cytosol. Carboxyspermidine dehydrogenase (EC 1.5.1.43), encoded by WP_011698777.1.
- H+ + Carboxyspermidine -> CO2 + Spermidine in the cytosol. Carboxynorspermidine decarboxylase (EC 4.1.1.96), encoded by WP_011698776.1.
- ATP + CoA + 4-Hydroxyphenylacetate -> AMP + Diphosphate + 4 Hydroxyphenylacetyl CoA C29H42N7O18P3S in the cytosol. Phenylacetate-CoA ligase (hydroxyphenylacetate) (EC 6.2.1.-), encoded by WP_011697252.1 or WP_011698178.1 or WP_011698540.1 or WP_011700852.1.
- ATP + CoA + Indole 3 acetate -> AMP + Diphosphate + S-2-(indol-3-yl)acetyl-CoA in the cytosol. Phenylacetate-CoA ligase (indoleacetate), encoded by WP_011697252.1 or WP_011698178.1 or WP_011698540.1 or WP_011700852.1.
- L-Glutamate 5-semialdehyde + H2O + NAD+ -> L-Glutamate + 2 H+ + NADH in the cytosol. PUTA3 (EC 1.2.1.88), encoded by WP_011697703.1 or WP_011699054.1.
- N2-Acetyl-L-ornithine + L-Glutamate <-> N-Acetyl-L-glutamate + Ornithine in the cytosol. Ornithine transacetylase (EC 2.3.1.35), encoded by WP_083763963.1 or WP_083763965.1.
- L-Homoserine + O-Phospho-L-serine -> O-Phospho-L-homoserine + L-Serine in the cytosol. Phosphoserine:homoserine phosphotransferase, no gene assigned.

Subsystem: Amino Acid Metabolism